D-erythroascorbate biosynthesis in Ascobolus immersus RN42

Class: Cofactor biosynthesis. Proteins placed by automatic annotation (unreviewed entries).

Sub-pathway: dehydro-D-arabinono-1,4-lactone from D-arabinose
Step 2 of 2: D-arabinono-1,4-lactone oxidase (EC 1.1.3.37). Genes: BJ508DRAFT_317349 (A0A3N4IGX6)
  D-arabinono-1,4-lactone + O2 = dehydro-D-arabinono-1,4-lactone + H2O2 + H(+) [RHEA:23756]
